Organism: Saccharum spontaneum
Source: MapMan bin assignment (PLAZA 5.0)

Genes assigned to this bin (2):
- Sspon.02G0019450-1A
- Sspon.02G0019450-2D

MapMan bin: Cell cycle organisation > organelle division > plastid division > plastid-nucleoid partitioning factor (YLMG1)
Identifier: 13.6.1.6
Parent bin: Cell cycle organisation > organelle division > plastid division
